Fatty acid biosynthesis - Quercus lobata (valley oak)
KEGG pathway qlo00061
Organism: Quercus lobata (valley oak) (Eukaryotes > Plants > Eudicots > Beech family)
Derived from the reference map by orthology, which does not show that the pathway is active here.
Class: Metabolism > Lipid metabolism

## Fatty acid biosynthesis, elongation (module M00083, complete in this genome)
1) Acetyl-[acyl-carrier protein] + Malonyl-[acyl-carrier protein] => Acetoacetyl-[acp]. Acetyl-[acyl-carrier protein] + Malonyl-[acyl-carrier protein] <=> Acetoacetyl-[acp] + CO2 + Acyl-carrier protein (R04355, EC 2.3.1.179). Catalysed by 3-oxoacyl-[acyl-carrier-protein] synthase II: 115957887, 115968693, 115975253, 115989212, 115989213, KASI (115991535).
2) Acetoacetyl-[acp] <=> (3R)-3-Hydroxybutanoyl-[acyl-carrier protein]. (3R)-3-Hydroxybutanoyl-[acyl-carrier protein] + NADP+ <=> Acetoacetyl-[acp] + NADPH + H+ (R04533, EC 1.1.1.100). Catalysed by 3-oxoacyl-[acyl-carrier protein] reductase: 115952210, 115952399, 115953266, 115965431, 115982288.
3) (3R)-3-Hydroxybutanoyl-[acyl-carrier protein] <=> But-2-enoyl-[acyl-carrier protein]. (3R)-3-Hydroxybutanoyl-[acyl-carrier protein] <=> But-2-enoyl-[acyl-carrier protein] + H2O (R04428, EC 4.2.1.59). Catalysed by 3-hydroxyacyl-[acyl-carrier-protein] dehydratase: 115969336, 115995219.
4) But-2-enoyl-[acyl-carrier protein] <=> Butyryl-[acp]. Butyryl-[acp] + NAD+ <=> But-2-enoyl-[acyl-carrier protein] + NADH + H+ (R04429, EC 1.3.1.9). Catalysed by enoyl-[acyl-carrier protein] reductase I: 115954053, 115977594, 115977634. Alternatively: Butyryl-[acp] + NADP+ <=> But-2-enoyl-[acyl-carrier protein] + NADPH + H+ (R04430, EC 1.3.1.10, 1.3.1.-). Catalysed by enoyl-[acyl-carrier protein] reductase I: 115954053, 115977594, 115977634; mitochondrial enoyl-[acyl-carrier protein] reductase / trans-2-enoyl-CoA reductase: 115988620.
5) Butyryl-[acp] + Malonyl-[acyl-carrier protein] => 3-Oxohexanoyl-[acp]. Butyryl-[acp] + Malonyl-[acyl-carrier protein] <=> 3-Oxohexanoyl-[acp] + CO2 + Acyl-carrier protein (R04952, EC 2.3.1.179). Catalysed by 3-oxoacyl-[acyl-carrier-protein] synthase II: 115957887, 115968693, 115975253, 115989212, 115989213, KASI.
6) 3-Oxohexanoyl-[acp] <=> (3R)-3-Hydroxyhexanoyl-[acyl-carrier protein]. (3R)-3-Hydroxyhexanoyl-[acyl-carrier protein] + NADP+ <=> 3-Oxohexanoyl-[acp] + NADPH + H+ (R04953, EC 1.1.1.100). Catalysed by 3-oxoacyl-[acyl-carrier protein] reductase: 115952210, 115952399, 115953266, 115965431, 115982288.
7) (3R)-3-Hydroxyhexanoyl-[acyl-carrier protein] <=> trans-Hex-2-enoyl-[acp]. (3R)-3-Hydroxyhexanoyl-[acyl-carrier protein] <=> trans-Hex-2-enoyl-[acp] + H2O (R04954, EC 4.2.1.59). Catalysed by 3-hydroxyacyl-[acyl-carrier-protein] dehydratase: 115969336, 115995219.
8) trans-Hex-2-enoyl-[acp] <=> Hexanoyl-[acp]. Hexanoyl-[acp] + NAD+ <=> trans-Hex-2-enoyl-[acp] + NADH + H+ (R04955, EC 1.3.1.9). Catalysed by enoyl-[acyl-carrier protein] reductase I: 115954053, 115977594, 115977634. Alternatively: Hexanoyl-[acp] + NADP+ <=> trans-Hex-2-enoyl-[acp] + NADPH + H+ (R04956, EC 1.3.1.10, 1.3.1.-). Catalysed by enoyl-[acyl-carrier protein] reductase I: 115954053, 115977594, 115977634; mitochondrial enoyl-[acyl-carrier protein] reductase / trans-2-enoyl-CoA reductase: 115988620.
9) Hexanoyl-[acp] + Malonyl-[acyl-carrier protein] => 3-Oxooctanoyl-[acp]. Hexanoyl-[acp] + Malonyl-[acyl-carrier protein] <=> 3-Oxooctanoyl-[acp] + CO2 + Acyl-carrier protein (R04957, EC 2.3.1.179). Catalysed by 3-oxoacyl-[acyl-carrier-protein] synthase II: 115957887, 115968693, 115975253, 115989212, 115989213, KASI.
10) 3-Oxooctanoyl-[acp] <=> (3R)-3-Hydroxyoctanoyl-[acyl-carrier protein]. (3R)-3-Hydroxyoctanoyl-[acyl-carrier protein] + NADP+ <=> 3-Oxooctanoyl-[acp] + NADPH + H+ (R04536, EC 1.1.1.100). Catalysed by 3-oxoacyl-[acyl-carrier protein] reductase: 115952210, 115952399, 115953266, 115965431, 115982288.
11) (3R)-3-Hydroxyoctanoyl-[acyl-carrier protein] <=> trans-Oct-2-enoyl-[acp]. (3R)-3-Hydroxyoctanoyl-[acyl-carrier protein] <=> trans-Oct-2-enoyl-[acp] + H2O (R04537, EC 4.2.1.59). Catalysed by 3-hydroxyacyl-[acyl-carrier-protein] dehydratase: 115969336, 115995219.
12) trans-Oct-2-enoyl-[acp] <=> Octanoyl-[acp]. Octanoyl-[acp] + NAD+ <=> trans-Oct-2-enoyl-[acp] + NADH + H+ (R04958, EC 1.3.1.9). Catalysed by enoyl-[acyl-carrier protein] reductase I: 115954053, 115977594, 115977634. Alternatively: Octanoyl-[acp] + NADP+ <=> trans-Oct-2-enoyl-[acp] + NADPH + H+ (R04959, EC 1.3.1.10, 1.3.1.-). Catalysed by enoyl-[acyl-carrier protein] reductase I: 115954053, 115977594, 115977634; mitochondrial enoyl-[acyl-carrier protein] reductase / trans-2-enoyl-CoA reductase: 115988620.
13) Octanoyl-[acp] + Malonyl-[acyl-carrier protein] => 3-Oxodecanoyl-[acp]. Octanoyl-[acp] + Malonyl-[acyl-carrier protein] <=> 3-Oxodecanoyl-[acp] + CO2 + Acyl-carrier protein (R04960, EC 2.3.1.179). Catalysed by 3-oxoacyl-[acyl-carrier-protein] synthase II: 115957887, 115968693, 115975253, 115989212, 115989213, KASI.
14) 3-Oxodecanoyl-[acp] <=> (3R)-3-Hydroxydecanoyl-[acyl-carrier protein]. (3R)-3-Hydroxydecanoyl-[acyl-carrier protein] + NADP+ <=> 3-Oxodecanoyl-[acp] + NADPH (R04534, EC 1.1.1.100). Catalysed by 3-oxoacyl-[acyl-carrier protein] reductase: 115952210, 115952399, 115953266, 115965431, 115982288.
15) (3R)-3-Hydroxydecanoyl-[acyl-carrier protein] <=> trans-Dec-2-enoyl-[acp]. (3R)-3-Hydroxydecanoyl-[acyl-carrier protein] <=> trans-Dec-2-enoyl-[acp] + H2O (R04535, EC 4.2.1.59). Catalysed by 3-hydroxyacyl-[acyl-carrier-protein] dehydratase: 115969336, 115995219.
16) trans-Dec-2-enoyl-[acp] <=> Decanoyl-[acp]. Decanoyl-[acp] + NAD+ <=> trans-Dec-2-enoyl-[acp] + NADH + H+ (R04961, EC 1.3.1.9). Catalysed by enoyl-[acyl-carrier protein] reductase I: 115954053, 115977594, 115977634. Alternatively: Decanoyl-[acp] + NADP+ <=> trans-Dec-2-enoyl-[acp] + NADPH + H+ (R04962, EC 1.3.1.10, 1.3.1.-). Catalysed by enoyl-[acyl-carrier protein] reductase I: 115954053, 115977594, 115977634; mitochondrial enoyl-[acyl-carrier protein] reductase / trans-2-enoyl-CoA reductase: 115988620.
17) Decanoyl-[acp] + Malonyl-[acyl-carrier protein] => 3-Oxododecanoyl-[acp]. Decanoyl-[acp] + Malonyl-[acyl-carrier protein] <=> 3-Oxododecanoyl-[acp] + CO2 + Acyl-carrier protein (R04963, EC 2.3.1.179). Catalysed by 3-oxoacyl-[acyl-carrier-protein] synthase II: 115957887, 115968693, 115975253, 115989212, 115989213, KASI.
18) 3-Oxododecanoyl-[acp] <=> (3R)-3-Hydroxydodecanoyl-[acyl-carrier protein]. (3R)-3-Hydroxydodecanoyl-[acyl-carrier protein] + NADP+ <=> 3-Oxododecanoyl-[acp] + NADPH + H+ (R04964, EC 1.1.1.100). Catalysed by 3-oxoacyl-[acyl-carrier protein] reductase: 115952210, 115952399, 115953266, 115965431, 115982288.
19) (3R)-3-Hydroxydodecanoyl-[acyl-carrier protein] <=> trans-Dodec-2-enoyl-[acp]. (3R)-3-Hydroxydodecanoyl-[acyl-carrier protein] <=> trans-Dodec-2-enoyl-[acp] + H2O (R04965, EC 4.2.1.59). Catalysed by 3-hydroxyacyl-[acyl-carrier-protein] dehydratase: 115969336, 115995219.
20) trans-Dodec-2-enoyl-[acp] <=> Dodecanoyl-[acyl-carrier protein]. Dodecanoyl-[acyl-carrier protein] + NAD+ <=> trans-Dodec-2-enoyl-[acp] + NADH + H+ (R04724, EC 1.3.1.9). Catalysed by enoyl-[acyl-carrier protein] reductase I: 115954053, 115977594, 115977634. Alternatively: Dodecanoyl-[acyl-carrier protein] + NADP+ <=> trans-Dodec-2-enoyl-[acp] + NADPH + H+ (R04725, EC 1.3.1.10, 1.3.1.-). Catalysed by enoyl-[acyl-carrier protein] reductase I: 115954053, 115977594, 115977634; mitochondrial enoyl-[acyl-carrier protein] reductase / trans-2-enoyl-CoA reductase: 115988620.
21) Dodecanoyl-[acyl-carrier protein] + Malonyl-[acyl-carrier protein] => 3-Oxotetradecanoyl-[acp]. Dodecanoyl-[acyl-carrier protein] + Malonyl-[acyl-carrier protein] <=> 3-Oxotetradecanoyl-[acp] + CO2 + Acyl-carrier protein (R04726, EC 2.3.1.179). Catalysed by 3-oxoacyl-[acyl-carrier-protein] synthase II: 115957887, 115968693, 115975253, 115989212, 115989213, KASI.
22) 3-Oxotetradecanoyl-[acp] <=> (3R)-3-Hydroxytetradecanoyl-[acyl-carrier protein]. (3R)-3-Hydroxytetradecanoyl-[acyl-carrier protein] + NADP+ <=> 3-Oxotetradecanoyl-[acp] + NADPH + H+ (R04566, EC 1.1.1.100). Catalysed by 3-oxoacyl-[acyl-carrier protein] reductase: 115952210, 115952399, 115953266, 115965431, 115982288.
23) (3R)-3-Hydroxytetradecanoyl-[acyl-carrier protein] <=> trans-Tetradec-2-enoyl-[acp]. (3R)-3-Hydroxytetradecanoyl-[acyl-carrier protein] <=> trans-Tetradec-2-enoyl-[acp] + H2O (R04568, EC 4.2.1.59). Catalysed by 3-hydroxyacyl-[acyl-carrier-protein] dehydratase: 115969336, 115995219.
24) trans-Tetradec-2-enoyl-[acp] <=> Tetradecanoyl-[acp]. Tetradecanoyl-[acp] + NAD+ <=> trans-Tetradec-2-enoyl-[acp] + NADH + H+ (R04966, EC 1.3.1.9). Catalysed by enoyl-[acyl-carrier protein] reductase I: 115954053, 115977594, 115977634. Alternatively: Tetradecanoyl-[acp] + NADP+ <=> trans-Tetradec-2-enoyl-[acp] + NADPH + H+ (R04967, EC 1.3.1.10, 1.3.1.-). Catalysed by enoyl-[acyl-carrier protein] reductase I: 115954053, 115977594, 115977634; mitochondrial enoyl-[acyl-carrier protein] reductase / trans-2-enoyl-CoA reductase: 115988620.
25) Tetradecanoyl-[acp] + Malonyl-[acyl-carrier protein] => 3-Oxohexadecanoyl-[acp]. Tetradecanoyl-[acp] + Malonyl-[acyl-carrier protein] <=> 3-Oxohexadecanoyl-[acp] + CO2 + Acyl-carrier protein (R04968, EC 2.3.1.179). Catalysed by 3-oxoacyl-[acyl-carrier-protein] synthase II: 115957887, 115968693, 115975253, 115989212, 115989213, KASI.
26) 3-Oxohexadecanoyl-[acp] <=> (3R)-3-Hydroxypalmitoyl-[acyl-carrier protein]. (3R)-3-Hydroxypalmitoyl-[acyl-carrier protein] + NADP+ <=> 3-Oxohexadecanoyl-[acp] + NADPH + H+ (R04543, EC 1.1.1.100). Catalysed by 3-oxoacyl-[acyl-carrier protein] reductase: 115952210, 115952399, 115953266, 115965431, 115982288.
27) (3R)-3-Hydroxypalmitoyl-[acyl-carrier protein] <=> trans-Hexadec-2-enoyl-[acp]. (3R)-3-Hydroxypalmitoyl-[acyl-carrier protein] <=> trans-Hexadec-2-enoyl-[acp] + H2O (R04544, EC 4.2.1.59). Catalysed by 3-hydroxyacyl-[acyl-carrier-protein] dehydratase: 115969336, 115995219.
28) trans-Hexadec-2-enoyl-[acp] <=> Hexadecanoyl-[acp]. Hexadecanoyl-[acp] + NAD+ <=> trans-Hexadec-2-enoyl-[acp] + NADH + H+ (R04969, EC 1.3.1.9). Catalysed by enoyl-[acyl-carrier protein] reductase I: 115954053, 115977594, 115977634. Alternatively: Hexadecanoyl-[acp] + NADP+ <=> trans-Hexadec-2-enoyl-[acp] + NADPH + H+ (R04970, EC 1.3.1.10, 1.3.1.-). Catalysed by enoyl-[acyl-carrier protein] reductase I: 115954053, 115977594, 115977634; mitochondrial enoyl-[acyl-carrier protein] reductase / trans-2-enoyl-CoA reductase: 115988620.

## Fatty acid biosynthesis, initiation (module M00082, complete in this genome)
1) Acetyl-CoA <=> Malonyl-CoA. ATP + Acetyl-CoA + HCO3- <=> ADP + Orthophosphate + Malonyl-CoA (R00742, EC 6.4.1.2). Catalysed by acetyl-CoA carboxylase, biotin carboxylase subunit: 115968332, 115974535; acetyl-CoA carboxylase carboxyl transferase subunit alpha: CAC3 (115983730); acetyl-CoA carboxylase biotin carboxyl carrier protein: 115976303, 115991427; acetyl-CoA carboxylase / biotin carboxylase 1: 115971341.
2) Malonyl-CoA => Malonyl-[acyl-carrier protein]. Malonyl-CoA + Acyl-carrier protein <=> CoA + Malonyl-[acyl-carrier protein] (R01626, EC 2.3.1.39). Catalysed by [acyl-carrier-protein] S-malonyltransferase: EMB3147 (115985071).
3) From the substrate of step 1: Acetyl-CoA => Acetyl-[acyl-carrier protein]. Reaction R01624. No gene is listed for this step.
4) Acetyl-[acyl-carrier protein] + Malonyl-[acyl-carrier protein] => Acetoacetyl-[acp]. Reaction R04355 (115957887, 115968693, 115975253, 115989212, 115989213, KASI), as in step 1 of module M00083.
* Alternative to steps 3-4: Acetyl-CoA + Malonyl-[acyl-carrier protein] => Acetoacetyl-[acp]. Acetyl-CoA + Malonyl-[acyl-carrier protein] <=> Acetoacetyl-[acp] + CoA + CO2 (R10707, EC 2.3.1.180). Catalysed by 3-oxoacyl-[acyl-carrier-protein] synthase III: 115971011, 115993675.

## Further reactions
* Hexadecanoic acid => Palmitoyl-CoA. ATP + Hexadecanoic acid + CoA <=> AMP + Palmitoyl-CoA + Diphosphate (R01280, EC 6.2.1.3). Catalysed by long-chain-fatty-acid---CoA ligase: LACS9 (115958997), LACS2 (115967823), 115971060, LACS3 (115975300), LACS7 (115980112), LACS8 (115986705), 115994614, 115994824.
* Acyl-[acyl-carrier protein] + Malonyl-[acyl-carrier protein] => 3-Oxoacyl-[acyl-carrier protein]. Acyl-[acyl-carrier protein] + Malonyl-[acyl-carrier protein] <=> 3-Oxoacyl-[acyl-carrier protein] + CO2 + Acyl-carrier protein (R02768, EC 2.3.1.179). Catalysed by 3-oxoacyl-[acyl-carrier-protein] synthase II: 115957887, 115968693, 115975253, 115989212, 115989213, KASI.
* 3-Oxoacyl-[acyl-carrier protein] <=> (3R)-3-Hydroxyacyl-[acyl-carrier protein]. (3R)-3-Hydroxyacyl-[acyl-carrier protein] + NADP+ <=> 3-Oxoacyl-[acyl-carrier protein] + NADPH + H+ (R02767, EC 1.1.1.100). Catalysed by 3-oxoacyl-[acyl-carrier protein] reductase: 115952210, 115952399, 115953266, 115965431, 115982288.
* (3R)-3-Hydroxyacyl-[acyl-carrier protein] <=> trans-2,3-Dehydroacyl-[acyl-carrier protein]. (3R)-3-Hydroxyacyl-[acyl-carrier protein] <=> trans-2,3-Dehydroacyl-[acyl-carrier protein] + H2O (R10208, EC 4.2.1.59). Catalysed by 3-hydroxyacyl-[acyl-carrier-protein] dehydratase: 115969336, 115995219.
* trans-2,3-Dehydroacyl-[acyl-carrier protein] <=> Acyl-[acyl-carrier protein]. Acyl-[acyl-carrier protein] + NAD+ <=> trans-2,3-Dehydroacyl-[acyl-carrier protein] + NADH + H+ (R01403, EC 1.3.1.9). Catalysed by enoyl-[acyl-carrier protein] reductase I: 115954053, 115977594, 115977634.
* trans-2,3-Dehydroacyl-[acyl-carrier protein] <=> Acyl-[acyl-carrier protein]. Acyl-[acyl-carrier protein] + NADP+ <=> trans-2,3-Dehydroacyl-[acyl-carrier protein] + NADPH + H+ (R01404, EC 1.3.1.10, 1.3.1.-). Catalysed by enoyl-[acyl-carrier protein] reductase I: 115954053, 115977594, 115977634; mitochondrial enoyl-[acyl-carrier protein] reductase / trans-2-enoyl-CoA reductase: 115988620.
* Hexadecanoyl-[acp] + Malonyl-[acyl-carrier protein] => 3-Oxostearoyl-[acp]. Hexadecanoyl-[acp] + Malonyl-[acyl-carrier protein] <=> 3-Oxostearoyl-[acp] + Acyl-carrier protein + CO2 (R07762, EC 2.3.1.179). Catalysed by 3-oxoacyl-[acyl-carrier-protein] synthase II: 115957887, 115968693, 115975253, 115989212, 115989213, KASI.
* 3-Oxostearoyl-[acp] <=> (3R)-3-Hydroxyoctadecanoyl-[acyl-carrier protein]. 3-Oxostearoyl-[acp] + NADPH + H+ <=> (3R)-3-Hydroxyoctadecanoyl-[acyl-carrier protein] + NADP+ (R07763, EC 1.1.1.100). Catalysed by 3-oxoacyl-[acyl-carrier protein] reductase: 115952210, 115952399, 115953266, 115965431, 115982288.
* (3R)-3-Hydroxyoctadecanoyl-[acyl-carrier protein] <=> (2E)-Octadecenoyl-[acp]. (3R)-3-Hydroxyoctadecanoyl-[acyl-carrier protein] <=> (2E)-Octadecenoyl-[acp] + H2O (R07764, EC 2.3.1.-, 4.2.1.-). Catalysed by 3-hydroxyacyl-[acyl-carrier-protein] dehydratase: 115969336, 115995219.
* (2E)-Octadecenoyl-[acp] <=> Octadecanoyl-[acyl-carrier protein]. (2E)-Octadecenoyl-[acp] + NADH + H+ <=> Octadecanoyl-[acyl-carrier protein] + NAD+ (R07765, EC 1.3.1.9). Catalysed by enoyl-[acyl-carrier protein] reductase I: 115954053, 115977594, 115977634.
* Octadecanoyl-[acyl-carrier protein] => Oleoyl-[acyl-carrier protein]. Octadecanoyl-[acyl-carrier protein] + 2 Reduced ferredoxin + Oxygen + 2 H+ <=> Oleoyl-[acyl-carrier protein] + 2 Oxidized ferredoxin + 2 H2O (R03370, EC 1.14.19.2). Catalysed by acyl-[acyl-carrier protein] desaturase: 115962539, 115963403, 115963738, 115964188, 115965386, 115965390, FTM1 (115977785), 115978385.
* Oleoyl-[acyl-carrier protein] => (9Z)-Octadecenoic acid. Oleoyl-[acyl-carrier protein] + H2O <=> Acyl-carrier protein + (9Z)-Octadecenoic acid (R02814, EC 3.1.2.14). Catalysed by fatty acyl-ACP thioesterase A: 115960482, 115960683, 115987131.
* Octadecanoyl-[acyl-carrier protein] => Octadecanoic acid. Octadecanoyl-[acyl-carrier protein] + H2O <=> Acyl-carrier protein + Octadecanoic acid (R08163, EC 3.1.2.14). Catalysed by fatty acyl-ACP thioesterase A: 115960482, 115960683, 115987131.
* Octanoyl-[acp] => Octanoic acid. Octanoyl-[acp] + H2O <=> Acyl-carrier protein + Octanoic acid (R08157, EC 3.1.2.21). Catalysed by fatty acyl-ACP thioesterase B: 115962879, FATB (115976982).
* Decanoyl-[acp] => Decanoic acid. Decanoyl-[acp] + H2O <=> Acyl-carrier protein + Decanoic acid (R08158, EC 3.1.2.21). Catalysed by fatty acyl-ACP thioesterase B: 115962879, FATB.
* Dodecanoyl-[acyl-carrier protein] => Dodecanoic acid. Dodecanoyl-[acyl-carrier protein] + H2O <=> Acyl-carrier protein + Dodecanoic acid (R04014, EC 3.1.2.14, 3.1.2.21). Catalysed by fatty acyl-ACP thioesterase B: 115962879, FATB.
* Tetradecanoyl-[acp] => Tetradecanoic acid. Tetradecanoyl-[acp] + H2O <=> Acyl-carrier protein + Tetradecanoic acid (R08159, EC 3.1.2.14). Catalysed by fatty acyl-ACP thioesterase B: 115962879, FATB.
* Hexadecanoyl-[acp] => Hexadecanoic acid. Hexadecanoyl-[acp] + H2O <=> Acyl-carrier protein + Hexadecanoic acid (R01706, EC 3.1.2.14). Catalysed by fatty acyl-ACP thioesterase B: 115962879, FATB.
* Hexadecanoyl-[acp] => Hexadecenoyl-[acyl-carrier protein]. Hexadecanoyl-[acp] + 2 Reduced ferredoxin + Oxygen + 2 H+ <=> Hexadecenoyl-[acyl-carrier protein] + 2 Oxidized ferredoxin + 2 H2O (R08161, EC 1.14.19.2). Catalysed by acyl-[acyl-carrier protein] desaturase: 115962539, 115963403, 115963738, 115964188, 115965386, 115965390, FTM1, 115978385.
* Hexadecenoyl-[acyl-carrier protein] => (9Z)-Hexadecenoic acid. Hexadecenoyl-[acyl-carrier protein] + H2O <=> Acyl-carrier protein + (9Z)-Hexadecenoic acid (R08162, EC 3.1.2.14). Catalysed by fatty acyl-ACP thioesterase A: 115960482, 115960683, 115987131.
* Long-chain fatty acid => Long-chain acyl-CoA. ATP + Long-chain fatty acid + CoA <=> AMP + Diphosphate + Long-chain acyl-CoA (R00390, EC 6.2.1.3). Catalysed by long-chain-fatty-acid---CoA ligase: LACS9, LACS2, 115971060, LACS3, LACS7, LACS8, 115994614, 115994824.
* Malonate => Malonyl-CoA. ATP + Malonate + CoA <=> AMP + Diphosphate + Malonyl-CoA (R12300, EC 6.2.1.76, 6.2.1.-). Catalysed by malonyl-CoA/methylmalonyl-CoA synthetase: AAE13 (115991708).
* Long-chain acyl-[acyl-carrier protein] => Long-chain fatty acid. Long-chain acyl-[acyl-carrier protein] + H2O <=> Acyl-carrier protein + Long-chain fatty acid (R12329, EC 3.1.2.14, 3.1.2.21). Catalysed by fatty acyl-ACP thioesterase B: 115962879, FATB; fatty acyl-ACP thioesterase A: 115960482, 115960683, 115987131.

## Compounds on the reference map, across all species
Acetyl-CoA; Malonyl-CoA; Palmitoyl-CoA; Acyl-[acyl-carrier protein]; Acyl-carrier protein; Hexadecanoic acid; Malonate; Long-chain fatty acid; 3-Oxoacyl-[acyl-carrier protein]; trans-2,3-Dehydroacyl-[acyl-carrier protein]; (9Z)-Octadecenoic acid; Oleoyl-[acyl-carrier protein]; Malonyl-[acyl-carrier protein]; (3R)-3-Hydroxyacyl-[acyl-carrier protein]; Octadecanoic acid; Decanoic acid; Dodecanoic acid; Long-chain acyl-CoA; Acetyl-[acyl-carrier protein]; Octadecanoyl-[acyl-carrier protein]; cis-Dec-3-enoyl-[acp]; But-2-enoyl-[acyl-carrier protein]; (3R)-3-Hydroxybutanoyl-[acyl-carrier protein]; (3R)-3-Hydroxydecanoyl-[acyl-carrier protein]; (3R)-3-Hydroxyoctanoyl-[acyl-carrier protein]; (3R)-3-Hydroxypalmitoyl-[acyl-carrier protein]; (3R)-3-Hydroxytetradecanoyl-[acyl-carrier protein]; Dodecanoyl-[acyl-carrier protein]; Acetoacetyl-[acp]; Butyryl-[acp]; 3-Oxohexanoyl-[acp]; (3R)-3-Hydroxyhexanoyl-[acyl-carrier protein]; trans-Hex-2-enoyl-[acp]; Hexanoyl-[acp]; 3-Oxooctanoyl-[acp]; trans-Oct-2-enoyl-[acp]; Octanoyl-[acp]; 3-Oxodecanoyl-[acp]; trans-Dec-2-enoyl-[acp]; Decanoyl-[acp]; 3-Oxododecanoyl-[acp]; (3R)-3-Hydroxydodecanoyl-[acyl-carrier protein]; trans-Dodec-2-enoyl-[acp]; 3-Oxotetradecanoyl-[acp]; trans-Tetradec-2-enoyl-[acp]; Tetradecanoyl-[acp]; 3-Oxohexadecanoyl-[acp]; trans-Hexadec-2-enoyl-[acp]; Hexadecanoyl-[acp]; Octanoic acid; Tetradecanoic acid; (9Z)-Hexadecenoic acid; 3-Oxostearoyl-[acp]; (3R)-3-Hydroxyoctadecanoyl-[acyl-carrier protein]; (2E)-Octadecenoyl-[acp]; Hexadecenoyl-[acyl-carrier protein]; Long-chain acyl-[acyl-carrier protein]; n-7 Unsaturated acyl-[acyl-carrier protein]

## Modules complete in this genome
* beta-Oxidation, acyl-CoA synthesis (M00086)
* Fatty acid biosynthesis, initiation (M00082)
* Fatty acid biosynthesis, elongation (M00083)

## Related pathways
* Citrate cycle (TCA cycle); Fatty acid elongation; Fatty acid degradation; beta-Alanine metabolism; Glycerolipid metabolism; Glycerophospholipid metabolism; Pyruvate metabolism; Lipoic acid metabolism
